ecModel (Yeast-Species-GEMs, ec_Saccharomyces_cerevisiae_GEM): Pyruvate metabolism
Organism: Saccharomyces cerevisiae S288C
129 reactions and 51 genes.

- (S)-lactate [cytoplasm] + 2 ferricytochrome c [mitochondrion] → pmet_r_0004 [cytoplasm]. (S)-lactate:ferricytochrome-c 2-oxidoreductase (arm), encoded by (CYC7 and CYB2) or (CYC1 and CYB2).
- 7.4671e-07 prot_P00045 [cytoplasm] + pmet_r_0004 [cytoplasm] + 7.4671e-07 prot_P00175 [cytoplasm] → 2 ferrocytochrome c [mitochondrion] + pyruvate [cytoplasm]. (S)-lactate:ferricytochrome-c 2-oxidoreductase (No1), encoded by CYC7 and CYB2.
- ATP + bicarbonate + pyruvate → pmet_r_0958 in the cytoplasm. pyruvate carboxylase (arm), encoded by PYC2 or PYC1.
- pmet_r_0958 + 4.6296e-06 prot_P32327 → ADP + H+ + oxaloacetate + phosphate in the cytoplasm. pyruvate carboxylase (No1), encoded by PYC2.
- ATP + oxaloacetate + 7.3099e-06 prot_P10963 → ADP + CO2 + phosphoenolpyruvate in the cytoplasm. phosphoenolpyruvate carboxykinase (No1), encoded by PCK1.
- ADP + H+ + phosphoenolpyruvate → pmet_r_0962 in the cytoplasm. pyruvate kinase (arm), encoded by CDC19 or PYK2.
- pmet_r_0962 + 1.1973e-06 prot_P00549 → ATP + pyruvate in the cytoplasm. pyruvate kinase (No1), encoded by CDC19.
- pmet_r_0962 + 1.1973e-06 prot_P52489 → ATP + pyruvate in the cytoplasm. pyruvate kinase (No2), encoded by PYK2.
- H+ + NADH + oxaloacetate + 6.101e-08 prot_P22133 → (S)-malate + NAD in the cytoplasm. malate dehydrogenase, cytoplasmic (reversible) (No1), encoded by MDH2.
- (S)-malate + NAD + 1.5432e-05 prot_P22133 → H+ + NADH + oxaloacetate in the cytoplasm. malate dehydrogenase, cytoplasmic (No1), encoded by MDH2.
- (S)-malate + 1.1023e-05 prot_P08417 → fumarate + H2O in the cytoplasm. fumarase, cytoplasmic (reversible) (No1), encoded by FUM1.
- fumarate + H2O + 4.0258e-07 prot_P08417 → (S)-malate in the cytoplasm. fumarase, cytoplasmic (No1), encoded by FUM1.
- pmet_r_0958 + 4.6296e-06 prot_P11154 → ADP + H+ + oxaloacetate + phosphate in the cytoplasm. pyruvate carboxylase (No2), encoded by PYC1.
- 7.4671e-07 prot_P00044 [cytoplasm] + pmet_r_0004 [cytoplasm] + 7.4671e-07 prot_P00175 [cytoplasm] → 2 ferrocytochrome c [mitochondrion] + pyruvate [cytoplasm]. (S)-lactate:ferricytochrome-c 2-oxidoreductase (No2), encoded by CYC1 and CYB2.
- acetate + ATP + CoA → pmet_r_0114 in the nucleus. acetyl-CoA synthetase nuclear (arm), encoded by ACS1 or ACS2.
- 4.1708e-06 prot_Q01574 [cytoplasm] + pmet_r_0114 [nucleus] → acetyl-CoA [nucleus] + AMP [nucleus] + diphosphate [nucleus]. acetyl-CoA synthetase nuclear (No1), encoded by ACS1.
- 2-oxoglutarate + acetyl-CoA + H2O → pmet_r_0543 in the nucleus. homocitrate synthase (arm), encoded by LYS21 or LYS20.
- pmet_r_0543 [nucleus] + 0.00045021 prot_Q12122 [cytoplasm] → CoA [nucleus] + H+ [nucleus] + homocitrate [nucleus]. homocitrate synthase (No1), encoded by LYS21.
- pmet_r_0543 [nucleus] + 0.00045021 prot_P48570 [cytoplasm] → CoA [nucleus] + H+ [nucleus] + homocitrate [nucleus]. homocitrate synthase (No2), encoded by LYS20.
- 4.1708e-06 prot_P52910 [cytoplasm] + pmet_r_0114 [nucleus] → acetyl-CoA [nucleus] + AMP [nucleus] + diphosphate [nucleus]. acetyl-CoA synthetase nuclear (No2), encoded by ACS2.
- acetaldehyde + H2O + NAD → pmet_r_0174 in the mitochondrion. aldehyde dehydrogenase (acetylaldehyde, NAD) (arm), encoded by ALD5 or ALD4 or ALD6.
- 7.7375e-06 prot_P40047 [cytoplasm] + pmet_r_0174 [mitochondrion] → acetate [mitochondrion] + 2 H+ [mitochondrion] + NADH [mitochondrion]. aldehyde dehydrogenase (acetylaldehyde, NAD) (No1), encoded by ALD5.
- acetate + ATP + CoA → pmet_r_0113 in the mitochondrion. acetyl-CoA synthetase (arm), encoded by ACS1 or ACS2.
- 4.1708e-06 prot_Q01574 [cytoplasm] + pmet_r_0113 [mitochondrion] → acetyl-CoA [mitochondrion] + AMP [mitochondrion] + diphosphate [mitochondrion]. acetyl-CoA synthetase (No1), encoded by ACS1.
- 3-methyl-2-oxobutanoate + acetyl-CoA + H2O → pmet_r_0025 in the mitochondrion. 2-isopropylmalate synthase (arm), encoded by LEU4 or LEU9.
- 2.0143e-05 prot_P06208 [cytoplasm] + pmet_r_0025 [mitochondrion] → 2-isopropylmalate [mitochondrion] + CoA [mitochondrion] + H+ [mitochondrion]. 2-isopropylmalate synthase (No1), encoded by LEU4.
- 2.0143e-05 prot_Q12166 [cytoplasm] + pmet_r_0025 [mitochondrion] → 2-isopropylmalate [mitochondrion] + CoA [mitochondrion] + H+ [mitochondrion]. 2-isopropylmalate synthase (No2), encoded by LEU9.
- 2 acetyl-CoA [mitochondrion] + 3.0864e-07 prot_P41338 [cytoplasm] → acetoacetyl-CoA [mitochondrion] + CoA [mitochondrion]. acetyl-CoA C-acetyltransferase (No1), encoded by ERG10.
- acetoacetyl-CoA [mitochondrion] + CoA [mitochondrion] + 2.7778e-07 prot_P41338 [cytoplasm] → 2 acetyl-CoA [mitochondrion]. acetyl-CoA C-acetyltransferase (reversible) (No1), encoded by ERG10.
- acetyl-CoA + ATP + bicarbonate → pmet_r_0108 in the mitochondrion. acetyl-Coa carboxylase (arm), encoded by HFA1 or ACC1.
- pmet_r_0108 [mitochondrion] + 2.354e-05 prot_P32874 [cytoplasm] → ADP [mitochondrion] + H+ [mitochondrion] + malonyl-CoA [mitochondrion] + phosphate [mitochondrion]. acetyl-Coa carboxylase (No1), encoded by HFA1.
- pmet_r_0108 [mitochondrion] + 2.354e-05 prot_Q00955 [cytoplasm] → ADP [mitochondrion] + H+ [mitochondrion] + malonyl-CoA [mitochondrion] + phosphate [mitochondrion]. acetyl-Coa carboxylase (No2), encoded by ACC1.
- acetyl-CoA [mitochondrion] + H2O [mitochondrion] + 3.8261e-05 prot_P32316 [cytoplasm] → acetate [mitochondrion] + CoA [mitochondrion] + H+ [mitochondrion]. acetyl-CoA hydrolase (No1), encoded by ACH1.
- acetate [mitochondrion] + succinyl-CoA [mitochondrion] + 3.8261e-05 prot_P32316 [cytoplasm] → acetyl-CoA [mitochondrion] + succinate [mitochondrion]. succinyl-CoA:acetate CoA transferase (No1), encoded by ACH1.
- 2-oxoglutarate + acetyl-CoA + H2O → pmet_r_1838 in the mitochondrion. homocitrate synthase (arm), encoded by LYS21 or LYS20.
- 0.00045021 prot_Q12122 [cytoplasm] + pmet_r_1838 [mitochondrion] → CoA [mitochondrion] + H+ [mitochondrion] + homocitrate [mitochondrion]. homocitrate synthase (No1), encoded by LYS21.
- 0.00045021 prot_P48570 [cytoplasm] + pmet_r_1838 [mitochondrion] → CoA [mitochondrion] + H+ [mitochondrion] + homocitrate [mitochondrion]. homocitrate synthase (No2), encoded by LYS20.
- acetyl-CoA [mitochondrion] + succinate [mitochondrion] + 3.8261e-05 prot_P32316 [cytoplasm] → acetate [mitochondrion] + succinyl-CoA [mitochondrion]. succinyl-CoA:acetate CoA transferase (reversible) (No1), encoded by ACH1.
- 4.1708e-06 prot_P52910 [cytoplasm] + pmet_r_0113 [mitochondrion] → acetyl-CoA [mitochondrion] + AMP [mitochondrion] + diphosphate [mitochondrion]. acetyl-CoA synthetase (No2), encoded by ACS2.
- 7.7375e-06 prot_P46367 [cytoplasm] + pmet_r_0174 [mitochondrion] → acetate [mitochondrion] + 2 H+ [mitochondrion] + NADH [mitochondrion]. aldehyde dehydrogenase (acetylaldehyde, NAD) (No2), encoded by ALD4.
- 3.655e-06 prot_P54115 [cytoplasm] + pmet_r_0174 [mitochondrion] → acetate [mitochondrion] + 2 H+ [mitochondrion] + NADH [mitochondrion]. aldehyde dehydrogenase (acetylaldehyde, NAD) (No3), encoded by ALD6.
- acetaldehyde + H2O + NADP(+) → pmet_r_0175 in the mitochondrion. aldehyde dehydrogenase (acetylaldehyde, NADP) (arm), encoded by ALD5 or ALD4 or ALD6.
- 7.7375e-06 prot_P40047 [cytoplasm] + pmet_r_0175 [mitochondrion] → acetate [mitochondrion] + 2 H+ [mitochondrion] + NADPH [mitochondrion]. aldehyde dehydrogenase (acetylaldehyde, NADP) (No1), encoded by ALD5.
- 7.7375e-06 prot_P46367 [cytoplasm] + pmet_r_0175 [mitochondrion] → acetate [mitochondrion] + 2 H+ [mitochondrion] + NADPH [mitochondrion]. aldehyde dehydrogenase (acetylaldehyde, NADP) (No2), encoded by ALD4.
- 3.655e-06 prot_P54115 [cytoplasm] + pmet_r_0175 [mitochondrion] → acetate [mitochondrion] + 2 H+ [mitochondrion] + NADPH [mitochondrion]. aldehyde dehydrogenase (acetylaldehyde, NADP) (No3), encoded by ALD6.
- H2O + indol-3-ylacetaldehyde + NAD → pmet_r_0176 in the mitochondrion. aldehyde dehydrogenase (indole-3-acetaldehyde, NAD) (arm), encoded by ALD5 or ALD4 or ALD6.
- 3.9085e-06 prot_P40047 [cytoplasm] + pmet_r_0176 [mitochondrion] → 2 H+ [mitochondrion] + indole-3-acetate [mitochondrion] + NADH [mitochondrion]. aldehyde dehydrogenase (indole-3-acetaldehyde, NAD) (No1), encoded by ALD5.
- 3.9085e-06 prot_P46367 [cytoplasm] + pmet_r_0176 [mitochondrion] → 2 H+ [mitochondrion] + indole-3-acetate [mitochondrion] + NADH [mitochondrion]. aldehyde dehydrogenase (indole-3-acetaldehyde, NAD) (No2), encoded by ALD4.
- 3.655e-06 prot_P54115 [cytoplasm] + pmet_r_0176 [mitochondrion] → 2 H+ [mitochondrion] + indole-3-acetate [mitochondrion] + NADH [mitochondrion]. aldehyde dehydrogenase (indole-3-acetaldehyde, NAD) (No3), encoded by ALD6.
- H2O + indol-3-ylacetaldehyde + NADP(+) → pmet_r_0178 in the mitochondrion. aldehyde dehydrogenase (indole-3-acetaldehyde, NADP) (arm), encoded by ALD5 or ALD4 or ALD6.
- 3.9085e-06 prot_P40047 [cytoplasm] + pmet_r_0178 [mitochondrion] → 2 H+ [mitochondrion] + indole-3-acetate [mitochondrion] + NADPH [mitochondrion]. aldehyde dehydrogenase (indole-3-acetaldehyde, NADP) (No1), encoded by ALD5.
- 3.9085e-06 prot_P46367 [cytoplasm] + pmet_r_0178 [mitochondrion] → 2 H+ [mitochondrion] + indole-3-acetate [mitochondrion] + NADPH [mitochondrion]. aldehyde dehydrogenase (indole-3-acetaldehyde, NADP) (No2), encoded by ALD4.
- 3.655e-06 prot_P54115 [cytoplasm] + pmet_r_0178 [mitochondrion] → 2 H+ [mitochondrion] + indole-3-acetate [mitochondrion] + NADPH [mitochondrion]. aldehyde dehydrogenase (indole-3-acetaldehyde, NADP) (No3), encoded by ALD6.
- 4-aminobutanal + H2O + NAD → pmet_r_0201 in the mitochondrion. Aminobutyraldehyde dehydrogenase (arm), encoded by ALD5 or ALD4 or ALD6.
- 3.9085e-06 prot_P40047 [cytoplasm] + pmet_r_0201 [mitochondrion] → gamma-aminobutyrate [mitochondrion] + 2 H+ [mitochondrion] + NADH [mitochondrion]. Aminobutyraldehyde dehydrogenase (No1), encoded by ALD5.
- 3.9085e-06 prot_P46367 [cytoplasm] + pmet_r_0201 [mitochondrion] → gamma-aminobutyrate [mitochondrion] + 2 H+ [mitochondrion] + NADH [mitochondrion]. Aminobutyraldehyde dehydrogenase (No2), encoded by ALD4.
- 3.655e-06 prot_P54115 [cytoplasm] + pmet_r_0201 [mitochondrion] → gamma-aminobutyrate [mitochondrion] + 2 H+ [mitochondrion] + NADH [mitochondrion]. Aminobutyraldehyde dehydrogenase (No3), encoded by ALD6.
- L-glycine [mitochondrion] + NAD [mitochondrion] + THF [mitochondrion] + 1.6898e-07 prot_P09624 [cytoplasm] + 1.6898e-07 prot_P39726 [cytoplasm] + 1.6898e-07 prot_P48015 [cytoplasm] + 1.6898e-07 prot_P49095 [cytoplasm] → 5,10-methylenetetrahydrofolate [mitochondrion] + ammonium [mitochondrion] + CO2 [mitochondrion] + NADH [mitochondrion]. glycine cleavage system (No1), encoded by GCV3 and GCV1 and LPD1 and GCV2.
- (R)-S-lactoylglutathione + H2O → pmet_r_0554 in the mitochondrion. hydroxyacylglutathione hydrolase (arm), encoded by GLO2 or GLO4.
- 2.8374e-07 prot_Q05584 [cytoplasm] + pmet_r_0554 [mitochondrion] → (R)-lactate [mitochondrion] + glutathione [mitochondrion] + H+ [mitochondrion]. hydroxyacylglutathione hydrolase (No1), encoded by GLO2.
- (R)-lactate + 2 ferricytochrome c → pmet_r_0002 in the mitochondrion. (R)-lactate:ferricytochrome-c 2-oxidoreductase (arm), encoded by (DLD2 and CYC7) or (DLD2 and CYC1) or (DLD3 and CYC7) or (DLD3 and CYC1).
- 1.8519e-07 prot_P00045 [cytoplasm] + 1.8519e-07 prot_P46681 [cytoplasm] + pmet_r_0002 [mitochondrion] → 2 ferrocytochrome c [mitochondrion] + pyruvate [mitochondrion]. (R)-lactate:ferricytochrome-c 2-oxidoreductase (No1), encoded by DLD2 and CYC7.
- CoA [mitochondrion] + NAD [mitochondrion] + pyruvate [mitochondrion] + 3.9739e-06 prot_P09624 [cytoplasm] + 3.9739e-06 prot_P12695 [cytoplasm] + 3.9739e-06 prot_P16387 [cytoplasm] + 3.9739e-06 prot_P16451 [cytoplasm] + 3.9739e-06 prot_P32473 [cytoplasm] → acetyl-CoA [mitochondrion] + CO2 [mitochondrion] + NADH [mitochondrion]. pyruvate dehydrogenase (No1), encoded by PDB1 and PDA1 and LPD1 and PDX1 and LAT1.
- 1.8519e-07 prot_P00044 [cytoplasm] + 1.8519e-07 prot_P46681 [cytoplasm] + pmet_r_0002 [mitochondrion] → 2 ferrocytochrome c [mitochondrion] + pyruvate [mitochondrion]. (R)-lactate:ferricytochrome-c 2-oxidoreductase (No2), encoded by DLD2 and CYC1.
- 1.8519e-07 prot_P00045 [cytoplasm] + 1.8519e-07 prot_P39976 [cytoplasm] + pmet_r_0002 [mitochondrion] → 2 ferrocytochrome c [mitochondrion] + pyruvate [mitochondrion]. (R)-lactate:ferricytochrome-c 2-oxidoreductase (No3), encoded by DLD3 and CYC7.
- 1.8519e-07 prot_P00044 [cytoplasm] + 1.8519e-07 prot_P39976 [cytoplasm] + pmet_r_0002 [mitochondrion] → 2 ferrocytochrome c [mitochondrion] + pyruvate [mitochondrion]. (R)-lactate:ferricytochrome-c 2-oxidoreductase (No4), encoded by DLD3 and CYC1.
- 2.8374e-07 prot_Q12320 [cytoplasm] + pmet_r_0554 [mitochondrion] → (R)-lactate [mitochondrion] + glutathione [mitochondrion] + H+ [mitochondrion]. hydroxyacylglutathione hydrolase (No2), encoded by GLO4.
- H+ + methylglyoxal + NADPH → pmet_r_0688 in the cytoplasm. L-lactaldehyde:NADP+ 1-oxidoreductase (arm), encoded by YDR541C or YGL039W or ARI1 or GRE3 or NIT3 or GRE2.
- pmet_r_0688 + 2.3641e-06 prot_Q03049 → (S)-lactaldehyde + NADP(+) in the cytoplasm. L-lactaldehyde:NADP+ 1-oxidoreductase (No1), encoded by YDR541C.
- acetaldehyde + H2O + NADP(+) → pmet_r_0173 in the cytoplasm. aldehyde dehydrogenase (acetaldehyde, NADP) (arm), encoded by ALD5 or ALD4 or ALD6.
- pmet_r_0173 + 7.7375e-06 prot_P40047 → acetate + 2 H+ + NADPH in the cytoplasm. aldehyde dehydrogenase (acetaldehyde, NADP) (No1), encoded by ALD5.
- acetate + ATP + CoA → pmet_r_0112 in the cytoplasm. acetyl-CoA synthetase (arm), encoded by ACS1 or ACS2.
- pmet_r_0112 + 4.1708e-06 prot_Q01574 → acetyl-CoA + AMP + diphosphate in the cytoplasm. acetyl-CoA synthetase (No1), encoded by ACS1.
- 3-methyl-2-oxobutanoate + acetyl-CoA + H2O → pmet_r_0024 in the cytoplasm. 2-isopropylmalate synthase (arm), encoded by LEU4 or LEU9.
- pmet_r_0024 + 2.0143e-05 prot_P06208 → 2-isopropylmalate + CoA + H+ in the cytoplasm. 2-isopropylmalate synthase (No1), encoded by LEU4.
- pmet_r_0024 + 2.0143e-05 prot_Q12166 → 2-isopropylmalate + CoA + H+ in the cytoplasm. 2-isopropylmalate synthase (No2), encoded by LEU9.
- 2 acetyl-CoA + 3.0864e-07 prot_P41338 → acetoacetyl-CoA + CoA in the cytoplasm. acetyl-CoA C-acetyltransferase (No1), encoded by ERG10.
- acetoacetyl-CoA + CoA + 2.7778e-07 prot_P41338 → 2 acetyl-CoA in the cytoplasm. acetyl-CoA C-acetyltransferase (reversible) (No1), encoded by ERG10.
- acetyl-CoA + ATP + bicarbonate → pmet_r_0109 in the cytoplasm. acetyl-CoA carboxylase, reaction (arm), encoded by (BPL1 and HFA1) or (BPL1 and ACC1).
- 4.5687e-05 prot_P32874 + pmet_r_0109 + 4.5687e-05 prot_P48445 → ADP + H+ + malonyl-CoA + phosphate in the cytoplasm. acetyl-CoA carboxylase, reaction (No1), encoded by BPL1 and HFA1.
- 4.5687e-05 prot_Q00955 + pmet_r_0109 + 4.5687e-05 prot_P48445 → ADP + H+ + malonyl-CoA + phosphate in the cytoplasm. acetyl-CoA carboxylase, reaction (No2), encoded by BPL1 and ACC1.
- acetyl-CoA + glyoxylate + H2O → pmet_r_0716 in the cytoplasm. malate synthase (arm), encoded by DAL7 or MLS1.
- pmet_r_0716 + 9.992e-06 prot_P21826 → (S)-malate + CoA + H+ in the cytoplasm. malate synthase (No1), encoded by DAL7.
- pmet_r_0716 + 9.992e-06 prot_P30952 → (S)-malate + CoA + H+ in the cytoplasm. malate synthase (No2), encoded by MLS1.
- pmet_r_0112 + 4.1708e-06 prot_P52910 → acetyl-CoA + AMP + diphosphate in the cytoplasm. acetyl-CoA synthetase (No2), encoded by ACS2.
- pmet_r_0173 + 7.7375e-06 prot_P46367 → acetate + 2 H+ + NADPH in the cytoplasm. aldehyde dehydrogenase (acetaldehyde, NADP) (No2), encoded by ALD4.
- pmet_r_0173 + 3.655e-06 prot_P54115 → acetate + 2 H+ + NADPH in the cytoplasm. aldehyde dehydrogenase (acetaldehyde, NADP) (No3), encoded by ALD6.
- H2O + indol-3-ylacetaldehyde + NADP(+) → pmet_r_0177 in the cytoplasm. aldehyde dehydrogenase (indole-3-acetaldehyde, NADP) (arm), encoded by ALD5 or ALD4 or ALD6.
- 3.9085e-06 prot_P40047 + pmet_r_0177 → 2 H+ + indole-3-acetate + NADPH in the cytoplasm. aldehyde dehydrogenase (indole-3-acetaldehyde, NADP) (No1), encoded by ALD5.
- 3.9085e-06 prot_P46367 + pmet_r_0177 → 2 H+ + indole-3-acetate + NADPH in the cytoplasm. aldehyde dehydrogenase (indole-3-acetaldehyde, NADP) (No2), encoded by ALD4.
- 3.655e-06 prot_P54115 + pmet_r_0177 → 2 H+ + indole-3-acetate + NADPH in the cytoplasm. aldehyde dehydrogenase (indole-3-acetaldehyde, NADP) (No3), encoded by ALD6.
- pmet_r_0688 + 2.3641e-06 prot_P53183 → (S)-lactaldehyde + NADP(+) in the cytoplasm. L-lactaldehyde:NADP+ 1-oxidoreductase (No2), encoded by YGL039W.
- pmet_r_0688 + 2.3641e-06 prot_P53111 → (S)-lactaldehyde + NADP(+) in the cytoplasm. L-lactaldehyde:NADP+ 1-oxidoreductase (No3), encoded by ARI1.
- 1.0443e-06 prot_P38715 + pmet_r_0688 → (S)-lactaldehyde + NADP(+) in the cytoplasm. L-lactaldehyde:NADP+ 1-oxidoreductase (No4), encoded by GRE3.
- 2.0653e-06 prot_P49954 + pmet_r_0688 → (S)-lactaldehyde + NADP(+) in the cytoplasm. L-lactaldehyde:NADP+ 1-oxidoreductase (No5), encoded by NIT3.
- pmet_r_0688 + 7.5689e-05 prot_Q12068 → (S)-lactaldehyde + NADP(+) in the cytoplasm. L-lactaldehyde:NADP+ 1-oxidoreductase (No6), encoded by GRE2.
- acetyl-CoA + glyoxylate + H2O → pmet_r_0717 in the peroxisome. malate synthase (arm), encoded by DAL7 or MLS1.
- 9.992e-06 prot_P21826 [cytoplasm] + pmet_r_0717 [peroxisome] → (S)-malate [peroxisome] + CoA [peroxisome] + H+ [peroxisome]. malate synthase (No1), encoded by DAL7.
- (S)-malate [peroxisome] + NAD [peroxisome] + 1.5432e-05 prot_P32419 [cytoplasm] → H+ [peroxisome] + NADH [peroxisome] + oxaloacetate [peroxisome]. malate dehydrogenase, peroxisomal (No1), encoded by MDH3.
- H+ [peroxisome] + NADH [peroxisome] + oxaloacetate [peroxisome] + 6.101e-08 prot_P32419 [cytoplasm] → (S)-malate [peroxisome] + NAD [peroxisome]. malate dehydrogenase, peroxisomal (reversible) (No1), encoded by MDH3.
- 9.992e-06 prot_P30952 [cytoplasm] + pmet_r_0717 [peroxisome] → (S)-malate [peroxisome] + CoA [peroxisome] + H+ [peroxisome]. malate synthase (No2), encoded by MLS1.
- 5,10-methenyl-THF [mitochondrion] + H2O [mitochondrion] + 1.6898e-07 prot_P09624 [cytoplasm] + 1.6898e-07 prot_P39726 [cytoplasm] + 1.6898e-07 prot_P48015 [cytoplasm] + 1.6898e-07 prot_P49095 [cytoplasm] → 5-formyltetrahydrofolic acid [mitochondrion] + H+ [mitochondrion]. tetrahydrofolate aminomethyltransferase (No1), encoded by GCV3 and GCV1 and LPD1 and GCV2.
- (R)-lactate [cytoplasm] + 2 ferricytochrome c [mitochondrion] → pmet_r_0001 [cytoplasm]. (R)-lactate:ferricytochrome-c 2-oxidoreductase (arm), encoded by (DLD1 and CYC7) or (DLD1 and CYC1) or (CYC7 and DLD2) or (CYC7 and DLD3) or (CYC1 and DLD2) or (CYC1 and DLD3).
- pmet_r_0001 [cytoplasm] + 1.8519e-07 prot_P00045 [cytoplasm] + 1.8519e-07 prot_P32891 [cytoplasm] → 2 ferrocytochrome c [mitochondrion] + pyruvate [cytoplasm]. (R)-lactate:ferricytochrome-c 2-oxidoreductase (No1), encoded by DLD1 and CYC7.
- pmet_r_0001 [cytoplasm] + 1.8519e-07 prot_P32891 [cytoplasm] + 1.8519e-07 prot_P00044 [cytoplasm] → 2 ferrocytochrome c [mitochondrion] + pyruvate [cytoplasm]. (R)-lactate:ferricytochrome-c 2-oxidoreductase (No2), encoded by DLD1 and CYC1.
- pmet_r_0001 [cytoplasm] + 1.8519e-07 prot_P00045 [cytoplasm] + 1.8519e-07 prot_P46681 [cytoplasm] → 2 ferrocytochrome c [mitochondrion] + pyruvate [cytoplasm]. (R)-lactate:ferricytochrome-c 2-oxidoreductase (No3), encoded by CYC7 and DLD2.
- pmet_r_0001 [cytoplasm] + 1.8519e-07 prot_P00045 [cytoplasm] + 1.8519e-07 prot_P39976 [cytoplasm] → 2 ferrocytochrome c [mitochondrion] + pyruvate [cytoplasm]. (R)-lactate:ferricytochrome-c 2-oxidoreductase (No4), encoded by CYC7 and DLD3.
- pmet_r_0001 [cytoplasm] + 1.8519e-07 prot_P00044 [cytoplasm] + 1.8519e-07 prot_P46681 [cytoplasm] → 2 ferrocytochrome c [mitochondrion] + pyruvate [cytoplasm]. (R)-lactate:ferricytochrome-c 2-oxidoreductase (No5), encoded by CYC1 and DLD2.
- pmet_r_0001 [cytoplasm] + 1.8519e-07 prot_P00044 [cytoplasm] + 1.8519e-07 prot_P39976 [cytoplasm] → 2 ferrocytochrome c [mitochondrion] + pyruvate [cytoplasm]. (R)-lactate:ferricytochrome-c 2-oxidoreductase (No6), encoded by CYC1 and DLD3.
- fumarate [mitochondrion] + H2O [mitochondrion] + 4.0258e-07 prot_P08417 [cytoplasm] → (S)-malate [mitochondrion]. fumarase (No1), encoded by FUM1.
- (S)-malate [mitochondrion] + NAD [mitochondrion] + 1.5432e-05 prot_P17505 [cytoplasm] → H+ [mitochondrion] + NADH [mitochondrion] + oxaloacetate [mitochondrion]. malate dehydrogenase (No1), encoded by MDH1.
- H+ [mitochondrion] + NADH [mitochondrion] + oxaloacetate [mitochondrion] + 6.101e-08 prot_P17505 [cytoplasm] → (S)-malate [mitochondrion] + NAD [mitochondrion]. malate dehydrogenase (reversible) (No1), encoded by MDH1.
- (S)-malate [mitochondrion] + NAD [mitochondrion] + 5.0505e-06 prot_P36013 [cytoplasm] → CO2 [mitochondrion] + NADH [mitochondrion] + pyruvate [mitochondrion]. malic enzyme (NAD) (No1), encoded by MAE1.
- (S)-malate [mitochondrion] + NADP(+) [mitochondrion] + 5.0505e-06 prot_P36013 [cytoplasm] → CO2 [mitochondrion] + NADPH [mitochondrion] + pyruvate [mitochondrion]. malic enzyme (NADP) (No1), encoded by MAE1.
- (S)-malate [mitochondrion] + 1.1023e-05 prot_P08417 [cytoplasm] → fumarate [mitochondrion] + H2O [mitochondrion]. fumarase (reversible) (No1), encoded by FUM1.
- H+ [mitochondrion] + L-glycine [mitochondrion] + lipoamide [mitochondrion] + 4.2801e-07 prot_P09624 [cytoplasm] + 4.2801e-07 prot_P39726 [cytoplasm] + 4.2801e-07 prot_P48015 [cytoplasm] + 4.2801e-07 prot_P49095 [cytoplasm] → CO2 [mitochondrion] + S(8)-aminomethyldihydrolipoamide [mitochondrion]. glycine-cleavage complex (lipoamide) (No1), encoded by GCV3 and GCV1 and LPD1 and GCV2.
- S(8)-aminomethyldihydrolipoamide [mitochondrion] + THF [mitochondrion] + 1.6898e-07 prot_P09624 [cytoplasm] + 1.6898e-07 prot_P39726 [cytoplasm] + 1.6898e-07 prot_P48015 [cytoplasm] + 1.6898e-07 prot_P49095 [cytoplasm] → 5,10-methylenetetrahydrofolate [mitochondrion] + ammonium [mitochondrion] + dihydrolipoamide [mitochondrion]. glycine-cleavage system (lipoamide) (No1), encoded by GCV3 and GCV1 and LPD1 and GCV2.
- dihydrolipoamide + NAD → pmet_r_0505 in the mitochondrion. glycine-cleavage complex (lipoamide) (arm), encoded by (GCV3 and GCV1 and LPD1 and GCV2) or (KGD2 and LPD1 and KGD1).
- 3.0899e-07 prot_P09624 [cytoplasm] + 3.0899e-07 prot_P39726 [cytoplasm] + 3.0899e-07 prot_P48015 [cytoplasm] + 3.0899e-07 prot_P49095 [cytoplasm] + pmet_r_0505 [mitochondrion] → H+ [mitochondrion] + lipoamide [mitochondrion] + NADH [mitochondrion]. glycine-cleavage complex (lipoamide) (No1), encoded by GCV3 and GCV1 and LPD1 and GCV2.
- 2-oxoglutarate [mitochondrion] + H+ [mitochondrion] + lipoamide [mitochondrion] + 4.2801e-07 prot_P09624 [cytoplasm] + 4.2801e-07 prot_P19262 [cytoplasm] + 4.2801e-07 prot_P20967 [cytoplasm] → CO2 [mitochondrion] + S(8)-succinyldihydrolipoamide [mitochondrion]. oxoglutarate dehydrogenase (lipoamide) (No1), encoded by KGD2 and LPD1 and KGD1.
- CoA [mitochondrion] + S(8)-succinyldihydrolipoamide [mitochondrion] + 1.6898e-07 prot_P09624 [cytoplasm] + 1.6898e-07 prot_P19262 [cytoplasm] + 1.6898e-07 prot_P20967 [cytoplasm] → dihydrolipoamide [mitochondrion] + succinyl-CoA [mitochondrion]. oxoglutarate dehydrogenase (dihydrolipoamide S-succinyltransferase) (No1), encoded by KGD2 and LPD1 and KGD1.
- 3.0899e-07 prot_P09624 [cytoplasm] + pmet_r_0505 [mitochondrion] + 3.0899e-07 prot_P19262 [cytoplasm] + 3.0899e-07 prot_P20967 [cytoplasm] → H+ [mitochondrion] + lipoamide [mitochondrion] + NADH [mitochondrion]. glycine-cleavage complex (lipoamide) (No2), encoded by KGD2 and LPD1 and KGD1.
- H+ [mitochondrion] + L-glycine [mitochondrion] + lipoylprotein [mitochondrion] + 1.6898e-07 prot_P09624 [cytoplasm] + 1.6898e-07 prot_P39726 [cytoplasm] + 1.6898e-07 prot_P48015 [cytoplasm] + 1.6898e-07 prot_P49095 [cytoplasm] → CO2 [mitochondrion] + S(8)-aminomethyldihydrolipoylprotein [mitochondrion]. glycine-cleavage complex (lipoylprotein) (No1), encoded by GCV3 and GCV1 and LPD1 and GCV2.
- S(8)-aminomethyldihydrolipoylprotein [mitochondrion] + THF [mitochondrion] + 1.6898e-07 prot_P09624 [cytoplasm] + 1.6898e-07 prot_P39726 [cytoplasm] + 1.6898e-07 prot_P48015 [cytoplasm] + 1.6898e-07 prot_P49095 [cytoplasm] → 5,10-methylenetetrahydrofolate [mitochondrion] + ammonium [mitochondrion] + dihydrolipoylprotein [mitochondrion]. glycine-cleavage complex (lipoylprotein) (No1), encoded by GCV3 and GCV1 and LPD1 and GCV2.
- dihydrolipoylprotein [mitochondrion] + NAD [mitochondrion] + 1.6898e-07 prot_P09624 [cytoplasm] + 1.6898e-07 prot_P39726 [cytoplasm] + 1.6898e-07 prot_P48015 [cytoplasm] + 1.6898e-07 prot_P49095 [cytoplasm] → H+ [mitochondrion] + lipoylprotein [mitochondrion] + NADH [mitochondrion]. glycine-cleavage complex (lipoylprotein) (No1), encoded by GCV3 and GCV1 and LPD1 and GCV2.
- (R)-S-lactoylglutathione + H2O → pmet_r_0553 in the cytoplasm. hydroxyacylglutathione hydrolase (arm), encoded by GLO2 or GLO4.
- pmet_r_0553 + 2.8374e-07 prot_Q05584 → (R)-lactate + glutathione + H+ in the cytoplasm. hydroxyacylglutathione hydrolase (No1), encoded by GLO2.
- glutathione + methylglyoxal + 1.5263e-07 prot_P50107 → (R)-S-lactoylglutathione in the cytoplasm. lactoylglutathione lyase (No1), encoded by GLO1.
- pmet_r_0553 + 2.8374e-07 prot_Q12320 → (R)-lactate + glutathione + H+ in the cytoplasm. hydroxyacylglutathione hydrolase (No2), encoded by GLO4.